Organism: Mus musculus (translated from human by orthology)

Regulation collected from pathway and interaction resources:
1. Foxo1 (Forkhead box protein O1) represses transcription of [this gene product] [ExTRI, NTNU.Curated, TFactS, DoRothEA confidence D; PMID 17950246]

Target: Ostn
Identifier: P61364
Protein name: Osteocrin